# PDGF signalling
Organism: Danio rerio
Source: CellChatDB

Ligand -> receptor pairs (+ joins subunits):
1. pdgfab -> pdgfra (secreted signaling; PMID 15207812)
2. pdgfaa -> pdgfra (secreted signaling; PMID 15207812)
3. pdgfab -> pdgfrb (secreted signaling; PMID 15207812)
4. pdgfaa -> pdgfrb (secreted signaling; PMID 15207812)
5. pdgfbb -> pdgfra (secreted signaling; PMID 15207812)
6. pdgfba -> pdgfra (secreted signaling; PMID 15207812)
7. pdgfbb -> pdgfrb (secreted signaling; PMID 15207812)
8. pdgfba -> pdgfrb (secreted signaling; PMID 15207812)
9. pdgfc -> pdgfra (secreted signaling; PMID 15207812)
10. pdgfd -> pdgfrb (secreted signaling; PMID 15207812)

Soluble antagonists: sparc
Ligand-side genes: pdgfaa; pdgfab; pdgfba; pdgfbb; pdgfc; pdgfd
Receptor genes: pdgfra (Platelet-derived growth factor receptor alpha); pdgfrb